Pathway: Pyruvate metabolism - Cyanobacterium aponinum
KEGG pathway can00620
Organism: Cyanobacterium aponinum (Prokaryotes > Bacteria > Cyanobacteriota > Cyanobacterium)
Genes are placed on KEGG's reference pathway by orthology. The organism may not use every step.
Class: Metabolism > Carbohydrate metabolism

Pyruvate oxidation, pyruvate => acetyl-CoA (module M00307, complete in this genome)
Step 1: Pyruvate + Thiamin diphosphate => 2-(alpha-Hydroxyethyl)thiamine diphosphate. Pyruvate + Thiamin diphosphate <=> 2-(alpha-Hydroxyethyl)thiamine diphosphate + CO2 (R00014, EC 1.2.4.1). Catalysed by pyruvate dehydrogenase E1 component subunit alpha: Cyan10605_1421; pyruvate dehydrogenase E1 component subunit beta: Cyan10605_2734.
Step 2: 2-(alpha-Hydroxyethyl)thiamine diphosphate + Enzyme N6-(lipoyl)lysine <=> [Dihydrolipoyllysine-residue acetyltransferase] S-acetyldihydrolipoyllysine + Thiamin diphosphate (R03270, EC 1.2.4.1). Catalysed by pyruvate dehydrogenase E1 component subunit alpha: Cyan10605_1421; pyruvate dehydrogenase E1 component subunit beta: Cyan10605_2734.
Step 3: [Dihydrolipoyllysine-residue acetyltransferase] S-acetyldihydrolipoyllysine <=> Acetyl-CoA + Enzyme N6-(dihydrolipoyl)lysine. Acetyl-CoA + Enzyme N6-(dihydrolipoyl)lysine <=> CoA + [Dihydrolipoyllysine-residue acetyltransferase] S-acetyldihydrolipoyllysine (R02569, EC 2.3.1.12). Catalysed by pyruvate dehydrogenase E2 component (dihydrolipoyllysine-residue acetyltransferase): Cyan10605_3401.
  Alternative to steps 1-3: Pyruvate => Acetyl-CoA. Pyruvate + CoA + NAD+ <=> Acetyl-CoA + CO2 + NADH + H+ (R00209, EC 1.2.1.104). Catalysed by pyruvate dehydrogenase E1 component subunit alpha: Cyan10605_1421; pyruvate dehydrogenase E1 component subunit beta: Cyan10605_2734; dihydrolipoyl dehydrogenase: Cyan10605_1726; pyruvate dehydrogenase E2 component (dihydrolipoyllysine-residue acetyltransferase): Cyan10605_3401.
Step 4: Enzyme N6-(dihydrolipoyl)lysine <=> Enzyme N6-(lipoyl)lysine. Enzyme N6-(dihydrolipoyl)lysine + NAD+ <=> Enzyme N6-(lipoyl)lysine + NADH + H+ (R07618, EC 1.8.1.4). Catalysed by dihydrolipoyl dehydrogenase: Cyan10605_1726.

Further reactions
  Phosphoenolpyruvate => Oxaloacetate. Orthophosphate + Oxaloacetate <=> H2O + Phosphoenolpyruvate + CO2 (R00345, EC 4.1.1.31). Catalysed by phosphoenolpyruvate carboxylase: Cyan10605_2593.
  Acetyl phosphate <=> Acetate. ATP + Acetate <=> ADP + Acetyl phosphate (R00315, EC 2.7.2.1). Catalysed by acetate kinase: Cyan10605_1703.
  Pyruvate <=> Phosphoenolpyruvate. ATP + Pyruvate + H2O <=> AMP + Phosphoenolpyruvate + Orthophosphate (R00199, EC 2.7.9.2). Catalysed by pyruvate, water dikinase: Cyan10605_2439, Cyan10605_3245.
  Phosphoenolpyruvate => Pyruvate. ATP + Pyruvate <=> ADP + Phosphoenolpyruvate (R00200, EC 2.7.1.40). Catalysed by pyruvate kinase: Cyan10605_0169, Cyan10605_1526.
  Acetyl-CoA + Formate <=> Pyruvate. Acetyl-CoA + Formate <=> CoA + Pyruvate (R00212, EC 2.3.1.54). Catalysed by formate C-acetyltransferase: Cyan10605_1890.
  Acetate <=> Acetyl adenylate. ATP + Acetate <=> Diphosphate + Acetyl adenylate (R00316, EC 6.2.1.1). Catalysed by acetyl-CoA synthetase: Cyan10605_1601.
  Acetyl adenylate <=> Acetyl-CoA. Acetyl adenylate + CoA <=> AMP + Acetyl-CoA (R00236, EC 6.2.1.1). Catalysed by acetyl-CoA synthetase: Cyan10605_1601.
  (S)-Malate <=> Pyruvate. (S)-Malate + NAD+ <=> Pyruvate + CO2 + NADH + H+ (R00214, EC 1.1.1.38). Catalysed by malate dehydrogenase (oxaloacetate-decarboxylating): Cyan10605_2566.
  Acetyl-CoA => Malonyl-CoA. ATP + Acetyl-CoA + HCO3- <=> ADP + Orthophosphate + Malonyl-CoA (R00742, EC 6.4.1.2). Catalysed by acetyl-CoA carboxylase, biotin carboxylase subunit: Cyan10605_2502; acetyl-CoA carboxylase carboxyl transferase subunit alpha: Cyan10605_0454; acetyl-CoA carboxylase carboxyl transferase subunit beta: Cyan10605_1842; acetyl-CoA carboxylase biotin carboxyl carrier protein: Cyan10605_2579.
  Acetyl-CoA => alpha-Isopropylmalate. alpha-Isopropylmalate + CoA <=> Acetyl-CoA + 3-Methyl-2-oxobutanoic acid + H2O (R01213, EC 2.3.3.13). Catalysed by 2-isopropylmalate synthase: Cyan10605_1678, Cyan10605_2635.
  Phosphoenolpyruvate => Pyruvate. Nucleoside triphosphate + Pyruvate <=> NDP + Phosphoenolpyruvate (R02320, EC 2.7.1.40). Catalysed by pyruvate kinase: Cyan10605_0169, Cyan10605_1526.
  (S)-Malate <=> Fumarate. (S)-Malate <=> Fumarate + H2O (R01082, EC 4.2.1.2). Catalysed by fumarate hydratase, class II: Cyan10605_1183.
  (S)-Lactate <=> Pyruvate. (S)-Lactate + NAD+ <=> Pyruvate + NADH + H+ (R00703, EC 1.1.1.27). Catalysed by L-lactate dehydrogenase: Cyan10605_1816.
  Ethanol <=> Acetaldehyde. Ethanol + NADP+ <=> Acetaldehyde + NADPH + H+ (R00746, EC 1.1.1.2). Catalysed by alcohol/geraniol dehydrogenase (NADP+): Cyan10605_3131.
  Acetaldehyde <=> Acetyl-CoA. Acetaldehyde + CoA + NAD+ <=> Acetyl-CoA + NADH + H+ (R00228, EC 1.2.1.10). Catalysed by acetaldehyde dehydrogenase / alcohol dehydrogenase: Cyan10605_3354.
  Acetaldehyde <=> Acetate. Acetaldehyde + NAD+ + H2O <=> Acetate + NADH + H+ (R00710, EC 1.2.1.3). Catalysed by aldehyde dehydrogenase (NAD+): Cyan10605_2307.
  Ethanol <=> Acetaldehyde. Ethanol + NAD+ <=> Acetaldehyde + NADH + H+ (R00754, EC 1.1.1.1). Catalysed by S-(hydroxymethyl)glutathione dehydrogenase / alcohol dehydrogenase: Cyan10605_2115; acetaldehyde dehydrogenase / alcohol dehydrogenase: Cyan10605_3354.
  (R)-S-Lactoylglutathione => (R)-Lactate. (R)-S-Lactoylglutathione + H2O <=> Glutathione + (R)-Lactate (R01736, EC 3.1.2.6). Catalysed by hydroxyacylglutathione hydrolase: Cyan10605_0406.
  (R)-S-Lactoylglutathione <=> Methylglyoxal. (R)-S-Lactoylglutathione <=> Glutathione + Methylglyoxal (R02530, EC 4.4.1.5). Catalysed by lactoylglutathione lyase: Cyan10605_2847.

Modules complete in this genome
  Pyruvate oxidation, pyruvate => acetyl-CoA (M00307)
